RNA polymerase in Sulfobacillus acidophilus TPY

Genome GCA_000219855.1 (Clostridia); 8 of 16 orthologous groups present.

- RpoA, DNA-directed RNA polymerase, alpha subunit/40 kD subunit (COG0202): TPY_0350 (AEJ38552.1, 315 aa)
- RpoB, DNA-directed RNA polymerase, beta subunit/140 kD subunit (COG0085): TPY_0315 (AEJ38517.1, 1211 aa)
- RpoC, DNA-directed RNA polymerase, beta' subunit/160 kD subunit (COG0086): TPY_0316 (AEJ38518.1, 1152 aa)
- RpoD, DNA-directed RNA polymerase, sigma subunit (sigma70/sigma32) (COG0568): TPY_0726 (AEJ38921.1, 369 aa)
- RpoE, DNA-directed RNA polymerase specialized sigma subunit, sigma24 family (COG1595): TPY_0290 (AEJ38492.1, 213 aa), TPY_0787 (AEJ38982.1, 177 aa), TPY_1306 (AEJ39496.1, 172 aa), TPY_1629 (AEJ39811.1, 157 aa), TPY_1932 (AEJ40112.1, 216 aa), TPY_1988 (AEJ40168.1, 214 aa), TPY_2747 (AEJ40907.1, 214 aa), TPY_2980 (AEJ41138.1, 207 aa)
- RpoE, DNA-directed RNA polymerase, delta subunit (COG3343): TPY_0146 (AEJ38371.1, 80 aa)
- RpoN, DNA-directed RNA polymerase specialized sigma subunit, sigma54 homolog (COG1508): TPY_3186 (AEJ41338.1, 446 aa)
- RpoZ, DNA-directed RNA polymerase, subunit K/omega (COG1758): TPY_1134 (AEJ39324.1, 69 aa)
Not found in this genome: RpoEps (COG5503), RpoF (COG1460), FliA (COG1191), RPB5 (COG2012), RPB7 (COG1095), RPB9 (COG1594), RPB11 (COG1761), RPC10 (COG1996)
